alpha-Linolenic acid metabolism - Chitinibacter fontanus
KEGG pathway cfon00592
Organism: Chitinibacter fontanus (Prokaryotes > Bacteria > Betaproteobacteria > Chitinibacter)
The steps and any description are KEGG's general ones. This genome's genes are matched to them by orthology.
Only part of this genome's gene assignments is listed here.
Class: Metabolism > Lipid metabolism

Reactions:
* 3-Oxo-OPC8-CoA => OPC6-CoA. OPC6-CoA + Acetyl-CoA <=> CoA + 3-Oxo-OPC8-CoA (R07891, EC 2.3.1.16). Catalysed by acetyl-CoA acyltransferase: HZU75_00100.
* 3-Oxo-OPC6-CoA => OPC4-CoA. OPC4-CoA + Acetyl-CoA <=> CoA + 3-Oxo-OPC6-CoA (R07895, EC 2.3.1.16). Catalysed by acetyl-CoA acyltransferase: HZU75_00100.
* 3-Oxo-OPC4-CoA => (+)-7-Isojasmonic acid CoA. (+)-7-Isojasmonic acid CoA + Acetyl-CoA <=> CoA + 3-Oxo-OPC4-CoA (R07899, EC 2.3.1.16). Catalysed by acetyl-CoA acyltransferase: HZU75_00100.
